L-alanine degradation via dehydrogenase pathway in Corynebacterium pollutisoli

Class: Amino-acid degradation. Proteins placed by automatic annotation (unreviewed entries).

Sub-pathway: NH(3) and pyruvate from L-alanine
Step 1 of 1: alanine dehydrogenase (EC 1.4.1.1). Genes: SAMN06295981_0090 (A0A1X7HV98)
  L-alanine + NAD(+) + H2O = pyruvate + NH4(+) + NADH + H(+) [RHEA:18405]
